Oxidoreductases: acting on the CH-OH group of donors (EC 1.1) in the metabolic network seed_Seed269799_3 of Geobacter metallireducens (strain ATCC 53774 / DSM 7210 / GS-15)

- Glycolate:oxygen 2-oxidoreductase (rxn00333): glycolate + O2 => glyoxylate + H2O2 [cytoplasm]. Genes: peg.2480. EC 1.1.3.15
- 6-phospho-D-gluconate:NADP+ 2-oxidoreductase (decarboxylating) (rxn01115): NADP(+) + 6-phospho-D-gluconate => NADPH + CO2 + D-ribulose 5-phosphate [cytoplasm]. Genes: peg.2974. EC 1.1.1.44
- (S)-3-hydroxyacyl-CoA:NAD+ oxidoreductase (rxn04750): 3-oxoadipyl-CoA + NADH + H(+) <=> (3S)-3-hydroxyadipyl-CoA + NAD(+) [cytoplasm]. Genes: peg.1685 or peg.1536 or peg.2034 or peg.2258. EC 1.1.1.35
- L-homoserine:NADP+ oxidoreductase (rxn01302): NADP(+) + L-homoserine <=> NADPH + H(+) + L-aspartate 4-semialdehyde [cytoplasm]. Genes: peg.1081. EC 1.1.1.3
- L-Homoserine:NAD+ oxidoreductase (rxn01301): NADH + H(+) + L-aspartate 4-semialdehyde <=> NAD(+) + L-homoserine [cytoplasm]. Genes: peg.1081. EC 1.1.1.3
- 3-Isopropylmalate:NAD+ oxidoreductase (rxn03062): NADH + (2S)-2-isopropyl-3-oxosuccinate + H(+) <=> NAD(+) + (2R,3S)-3-isopropylmalate [cytoplasm]. Genes: peg.630. EC 1.1.1.85
- (R)-2,3-Dihydroxy-3-methylbutanoate:NADP+ oxidoreductase (isomerizing) (rxn03068): NADP(+) + (2R)-2,3-dihydroxy-3-methylbutanoate <=> NADPH + 3-hydroxy-3-methyl-2-oxobutanoate + H(+) [cytoplasm]. Genes: peg.1940. EC 1.1.1.86
- R01652 (rxn01208): (2S)-2-isopropyl-3-oxosuccinate + H(+) => CO2 + 4-methyl-2-oxopentanoate [cytoplasm]. EC 1.1.1.85
- 3-Phospho-D-glycerate:NAD+ 2-oxidoreductase (rxn01101): NADH + H(+) + 3-phosphooxypyruvate <=> NAD(+) + (2R)-3-phosphoglycerate [cytoplasm]. Genes: peg.2819. EC 1.1.1.95
- Shikimate:NADP+ 3-oxidoreductase (rxn01740): NADP(+) + shikimate <=> NADPH + H(+) + 3-dehydroshikimate [cytoplasm]. Genes: peg.1233. EC 1.1.1.25
- oxalosuccinate carboxy-lyase (2-oxoglutarate-forming) (rxn00199): (S)-oxalosuccinate + H(+) => 2-oxoglutarate + CO2 [cytoplasm]. Genes: peg.1200. EC 1.1.1.42
- NAD-dependent threonine 4-phosphate dehydrogenase (rxn03951): NADH + (2S)-2-amino-3-oxo-4-(phosphonatooxy)butanoate(3-) + 2 H(+) <=> NAD(+) + 4-(phosphooxy)-L-threonine [cytoplasm]. Genes: peg.3379. EC 1.1.1.262
- R07406 (rxn05116): (2S)-2-amino-3-oxo-4-(phosphonatooxy)butanoate(3-) + 2 H(+) => 3-amino-2-oxopropyl phosphate + CO2 [cytoplasm]. EC 1.1.1.262
- 4-methyl-3-oxo-hexanoyl-ACP:NADP+ oxidoreductase (rxn05360): 4-methyl-3-hydroxy-hexanoyl-ACP + NADP(+) <=> 4-methyl-3-oxo-hexanoyl-ACP + NADPH [cytoplasm]. Genes: peg.1440. EC 1.1.1.0
- 6-methyl-3-oxo-octanoyl-ACP:NADP+ oxidoreductase (rxn05364): 6-methyl-3-hydroxy-octanoyl-ACP + NADP(+) <=> 6-methyl-3-oxo-octanoyl-ACP + NADPH [cytoplasm]. Genes: peg.1440. EC 1.1.1.0
- 8-methyl-3-oxo-decanoyl-ACP:NADP+ oxidoreductase (rxn05368): 8-methyl-3-hydroxy-decanoyl-ACP + NADP(+) <=> 8-methyl-3-oxo-decanoyl-ACP + NADPH [cytoplasm]. Genes: peg.1440. EC 1.1.1.0
- 10-methyl-3-oxo-dodecanoyl-ACP:NADP+ oxidoreductase (rxn05372): NADP(+) + 10-methyl-3-hydroxy-dodecanoyl-ACP <=> NADPH + 10-methyl-3-oxo-dodecanoyl-ACP [cytoplasm]. Genes: peg.1440. EC 1.1.1.0
- 12-methyl-3-oxo-tetra-decanoyl-ACP:NADP+ oxidoreductase (rxn05376): NADP(+) + 12-methyl-3-hydroxy-tetra-decanoyl-ACP <=> NADPH + 12-methyl-3-oxo-tetra-decanoyl-ACP [cytoplasm]. Genes: peg.1440. EC 1.1.1.0
- 14-methyl-3-oxo-hexa-decanoyl-ACP:NADP+ oxidoreductase (rxn05380): NADP(+) + 14-methyl-3-hydroxy-hexa-decanoyl-ACP <=> NADPH + 14-methyl-3-oxo-hexa-decanoyl-ACP [cytoplasm]. Genes: peg.1440. EC 1.1.1.0
- 5-methyl-3-oxo-hexanoyl-ACP:NADP+ oxidoreductase (rxn05385): 5-methyl-3-hydroxy-hexanoyl-ACP + NADP(+) <=> 5-methyl-3-oxo-hexanoyl-ACP + NADPH [cytoplasm]. Genes: peg.1440. EC 1.1.1.0
- 7-methyl-3-oxo-octanoyl-ACP:NADP+ oxidoreductase (rxn05389): 7-methyl-3-hydroxy-octanoyl-ACP + NADP(+) <=> 7-methyl-3-oxo-octanoyl-ACP + NADPH [cytoplasm]. Genes: peg.1440. EC 1.1.1.0
- 9-methyl-3-oxo-decanoyl-ACP:NADP+ oxidoreductase (rxn05393): 9-methyl-3-hydroxy-decanoyl-ACP + NADP(+) <=> 9-methyl-3-oxo-decanoyl-ACP + NADPH [cytoplasm]. Genes: peg.1440. EC 1.1.1.0
- 11-methyl-3-oxo-dodecanoyl-ACP:NADP+ oxidoreductase (rxn05397): NADP(+) + 11-methyl-3-hydroxy-dodecanoyl-ACP <=> NADPH + 11-methyl-3-oxo-dodecanoyl-ACP [cytoplasm]. Genes: peg.1440. EC 1.1.1.0
- 13-methyl-3-oxo-tetra-decanoyl-ACP:NADP+ oxidoreductase (rxn05401): NADP(+) + 13-methyl-3-hydroxy-tetra-decanoyl-ACP <=> NADPH + 13-methyl-3-oxo-tetra-decanoyl-ACP [cytoplasm]. Genes: peg.1440. EC 1.1.1.0
- 15-methyl-3-oxo-hexa-decanoyl-ACP:NADP+ oxidoreductase (rxn05405): NADP(+) + 15-methyl-3-hydroxy-hexa-decanoyl-ACP <=> NADPH + 15-methyl-3-oxo-hexa-decanoyl-ACP [cytoplasm]. Genes: peg.1440. EC 1.1.1.0
- 4-methyl-3-oxo-pentanoyl-ACP:NADP+ oxidoreductase (rxn05410): 4-methyl-3-hydroxy-pentanoyl-ACP + NADP(+) <=> 4-methyl-3-oxo-pentanoyl-ACP + NADPH [cytoplasm]. Genes: peg.1440. EC 1.1.1.0
- 6-methyl-3-oxo-heptanoyl-ACP:NADP+ oxidoreductase (rxn05414): 6-methyl-3-hydroxy-heptanoyl-ACP + NADP(+) <=> 6-methyl-3-oxo-heptanoyl-ACP + NADPH [cytoplasm]. Genes: peg.1440. EC 1.1.1.0
- 8-methyl-3-oxo-nonanoyl-ACP:NADP+ oxidoreductase (rxn05418): 8-methyl-3-hydroxy-nonanoyl-ACP + NADP(+) <=> 8-methyl-3-oxo-nonanoyl-ACP + NADPH [cytoplasm]. Genes: peg.1440. EC 1.1.1.0
- 10-methyl-3-oxo-undecanoyl-ACP:NADP+ oxidoreductase (rxn05422): NADP(+) + 10-methyl-3-hydroxy-undecanoyl-ACP <=> NADPH + 10-methyl-3-oxo-undecanoyl-ACP [cytoplasm]. Genes: peg.1440. EC 1.1.1.0
- 12-methyl-3-oxo-tridecanoyl-ACP:NADP+ oxidoreductase (rxn05426): NADP(+) + 12-methyl-3-hydroxy-tridecanoyl-ACP <=> NADPH + 12-methyl-3-oxo-tridecanoyl-ACP [cytoplasm]. Genes: peg.1440. EC 1.1.1.0
- 14-methyl-3-oxo-pentadecanoyl-ACP:NADP+ oxidoreductase (rxn05430): NADP(+) + 14-methyl-3-hydroxy-pentadecanoyl-ACP <=> NADPH + 14-methyl-3-oxo-pentadecanoyl-ACP [cytoplasm]. Genes: peg.1440. EC 1.1.1.0
- 3-Hydroxyoctodecanoyl-ACP:NADP+ oxidoreductase (rxn05461): 3-Hydroxyoctodecanoyl-ACP + NADP(+) <=> 3-Oxooctodecanoyl-ACP + NADPH [cytoplasm]. Genes: peg.1440. EC 1.1.1.0
- 3-Hydroxy-2-methylpropanoate:NAD+ oxidoreductase (rxn01480): NADH + H(+) + 2-methyl-3-oxopropanoate <=> 3-hydroxy-2-methylpropanoate + NAD(+) [cytoplasm]. Genes: peg.1685 or peg.1536 or peg.2034 or peg.2258. EC 1.1.1.31
- dTDP-6-deoxy-L-mannose:NADP+ 4-oxidoreductase (rxn02003): dTDP-4-dehydro-beta-L-rhamnose + NADPH + H(+) <=> dTDP-beta-L-rhamnose + NADP(+) [cytoplasm]. Genes: peg.2640. EC 1.1.1.133
- L-histidinal:NAD+ oxidoreductase (rxn00863): L-histidine + NADH + 2 H(+) <=> NAD(+) + L-histidinal + H2O [cytoplasm]. Genes: peg.396. EC 1.1.1.23
- L-Histidinol:NAD+ oxidoreductase (rxn02159): L-histidinol + NAD(+) <=> NADH + H(+) + L-histidinal [cytoplasm]. Genes: peg.396. EC 1.1.1.23
- acyl-CoA dehydrogenase (decanoyl-CoA) (rxn10012): NADH + (2E)-decenoyl-CoA + H(+) => decanoyl-CoA + NAD(+) [cytoplasm]. Genes: peg.3282 and peg.3283. EC 1.1.1, 1.3.99.3
- 1-Deoxy-D-xylulose-5-phosphate isomeroreductase (rxn03958): NADP(+) + 2-C-methyl-D-erythritol 4-phosphate <=> NADPH + H(+) + 1-deoxy-D-xylulose 5-phosphate [cytoplasm]. Genes: peg.1934. EC 1.1.1.267
- 2,3-Dihydroxy-3-methylbutanoate:NADP+ oxidoreductase (isomerizing) (rxn02186): (2S)-2-acetolactate + NADPH + H(+) <=> NADP(+) + (2R)-2,3-dihydroxy-3-methylbutanoate [cytoplasm]. Genes: peg.1940. EC 1.1.1.86
- (S)-hydroxyhexanoyl-CoA:NAD+ oxidoreductase (rxn03249): 3-oxohexanoyl-CoA + NADH + H(+) <=> (3S)-hydroxyhexanoyl-CoA + NAD(+) [cytoplasm]. Genes: peg.1685 or peg.1536 or peg.2034 or peg.2258. EC 1.1.1.35
- (S)-3-hydroxydodecanoyl-CoA:NAD+ oxidoreductase (rxn03242): NADH + 3-oxododecanoyl-CoA + H(+) <=> (3S)-3-hydroxydodecanoyl-CoA + NAD(+) [cytoplasm]. Genes: peg.1685 or peg.1536 or peg.2034 or peg.2258. EC 1.1.1.35, 1.1.1.211
- (S)-3-Hydroxytetradecanoyl-CoA:NAD+ oxidoreductase (rxn06777): 3-oxotetradecanoyl-CoA + NADH + H(+) <=> (3S)-hydroxytetradecanoyl-CoA + NAD(+) [cytoplasm]. Genes: peg.1685 or peg.1536 or peg.2034 or peg.2258. EC 1.1.1.35, 1.1.1.211
- (2S,3S)-3-hydroxy-2-methylbutanoyl-CoA:NAD+ oxidoreductase (rxn02933): 2-methyl-3-oxobutanoyl-CoA + NADH + H(+) <=> (2S,3S)-3-hydroxy-2-methylbutanoyl-CoA + NAD(+) [cytoplasm]. Genes: peg.1685 or peg.1536 or peg.2034 or peg.2258. EC 1.1.1.35, 1.1.1.178
- IMP:NAD+ oxidoreductase (rxn00834): IMP + NAD(+) + H2O <=> XMP + NADH + H(+) [cytoplasm]. Genes: peg.2537. EC 1.1.1.205
- (R)-2,3-Dihydroxy-3-methylpentanoate:NADP+ oxidoreductase (isomerizing) (rxn03435): (R)-3-hydroxy-3-methyl-2-oxopentanoate + NADPH + H(+) <=> (2R,3R)-2,3-dihydroxy-3-methylpentanoate + NADP(+) [cytoplasm]. Genes: peg.1940. EC 1.1.1.86
- 2-Acetolactate methylmutase (rxn02187): (2S)-2-acetolactate <=> 3-hydroxy-3-methyl-2-oxobutanoate [cytoplasm]. Genes: peg.1940. EC 1.1.1.86, 5.4.99.3
- (S)-3-Hydroxybutanoyl-CoA:NAD+ oxidoreductase (rxn01451): acetoacetyl-CoA + NADH + H(+) <=> (3S)-3-hydroxybutanoyl-CoA + NAD(+) [cytoplasm]. Genes: peg.1685 or peg.1536 or peg.2034 or peg.2258. EC 1.1.1.35
- beta-D-Glucose-6-phosphate:NADP+ 1-oxoreductase (rxn01975): 6-phospho-D-glucono-1,5-lactone + NADPH + H(+) <=> beta-D-glucose 6-phosphate + NADP(+) [cytoplasm]. Genes: peg.2973. EC 1.1.1.49
- Isocitrate:NADP+ oxidoreductase (rxn01387): (S)-oxalosuccinate + NADPH + H(+) <=> NADP(+) + isocitrate(3-) [cytoplasm]. Genes: peg.1200. EC 1.1.1.42
- GDP-L-fucose:NADP+ 4-oxidoreductase (3,5-epimerizing) (rxn03962): GDP-4-dehydro-alpha-D-rhamnose + NADPH + H(+) <=> GDP-L-fucose + NADP(+) [cytoplasm]. Genes: peg.849. EC 1.1.1.271
- (S)-3-Hydroxybutanoyl-CoA:NADP+ oxidoreductase (rxn01452): acetoacetyl-CoA + NADPH + H(+) <=> (3S)-3-hydroxybutanoyl-CoA + NADP(+) [cytoplasm]. Genes: peg.1685 or peg.2034 or peg.2258. EC 1.1.1.157
- (S)-2-Aceto-2-hydroxybutanoate:NADP+ oxidoreductase (isomerizing) (rxn03436): (R)-3-hydroxy-3-methyl-2-oxopentanoate <=> (S)-2-ethyl-2-hydroxy-3-oxobutanoate [cytoplasm]. Genes: peg.1940. EC 1.1.1.86, 5.4.99.3
- (S)-3-Hydroxyhexadecanoyl-CoA:NAD+ oxidoreductase (rxn03239): 3-oxohexadecanoyl-CoA + NADH + H(+) <=> (3S)-hydroxyhexadecanoyl-CoA + NAD(+) [cytoplasm]. Genes: peg.1685 or peg.1536 or peg.2034 or peg.2258. EC 1.1.1.35, 1.1.1.211
- sn-Glycerol-3-phosphate:(acceptor) 2-oxidoreductase (rxn00616): FADH2 + 2 H(+) + dihydroxyacetone phosphate <=> FAD + sn-glycerol 3-phosphate [cytoplasm]. Genes: peg.1994. EC 1.1.5.3
- (S)-malate:NAD+ oxidoreductase (rxn00248): NADH + H(+) + oxaloacetate <=> (S)-malate + NAD(+) [cytoplasm]. Genes: peg.1201. EC 1.1.1.37
- (S)-Malate:NADP+ oxidoreductase(oxaloacetate-decarboxylating) (rxn00161): (S)-malate + NADP(+) => NADPH + CO2 + pyruvate [cytoplasm]. Genes: peg.1954. EC 1.1.1.40
- (S)-hydroxyoctanoyl-CoA:NAD+ oxidoreductase (rxn03246): 3-oxooctanoyl-CoA + NADH + H(+) <=> (3S)-hydroxyoctanoyl-CoA + NAD(+) [cytoplasm]. Genes: peg.1685 or peg.1536 or peg.2034 or peg.2258. EC 1.1.1.35
- (R)-3-Hydroxybutanoyl-CoA:NADP+ oxidoreductase (rxn01453): acetoacetyl-CoA + NADPH + H(+) <=> (3R)-3-hydroxybutanoyl-CoA + NADP(+) [cytoplasm]. Genes: peg.1672. EC 1.1.1.36
- UDP-glucose:NAD+ 6-oxidoreductase (rxn00211): UDP-alpha-D-glucuronate + 2 NADH + 3 H(+) <=> UDP-alpha-D-glucose + 2 NAD(+) + H2O [cytoplasm]. Genes: peg.1271. EC 1.1.1.22
- (S)-hydroxydecanoyl-CoA:NAD+ oxidoreductase (rxn03244): 3-oxodecanoyl-CoA + NADH + H(+) <=> (3S)-hydroxydecanoyl-CoA + NAD(+) [cytoplasm]. Genes: peg.1685 or peg.1536 or peg.2034 or peg.2258. EC 1.1.1.35, 1.1.1.211
- D-glucose-6-phosphate:NADP+ 1-oxidoreductase (rxn00604): 6-phospho-D-glucono-1,5-lactone + NADPH + H(+) <=> D-glucose 6-phosphate + NADP(+) [cytoplasm]. Genes: peg.2973. EC 1.1.1.49
- 5-amino-6-(5-phosphoribitylamino)uracil:NADP+ 1'-oxidoreductase (rxn02474): 5-Amino-6--5-phosphoribitylaminouracil + NADP(+) <=> 5-Amino-6--5-phosphoribosylaminouracil + NADPH + H(+) [cytoplasm]. Genes: peg.1076. EC 1.1.1.193
- sn-Glycerol-3-phosphate:NAD+ 2-oxidoreductase (rxn00611): NADH + H(+) + dihydroxyacetone phosphate <=> NAD(+) + sn-glycerol 3-phosphate [cytoplasm]. Genes: peg.72. EC 1.1.1.94, 1.1.1.8
- sn-glycerol 3-phosphate:ubiquinone-8 oxidoreductase (rxn08556): ubiquinone-8 + sn-glycerol 3-phosphate => ubiquinol-8 + dihydroxyacetone phosphate [cytoplasm]. Genes: peg.1994. EC 1.1.5.3
- glycerol-3-phosphate dehydrogenase (menaquinone-8) (rxn08557): menaquinone-8 + sn-glycerol 3-phosphate => menaquinol-8 + dihydroxyacetone phosphate [cytoplasm]. Genes: peg.1994. EC 1.1.99.5
- Glycerol:NAD+ oxidoreductase (rxn00763): NADH + D-glyceraldehyde + H(+) <=> NAD(+) + glycerol [cytoplasm]. Genes: peg.1136. EC 1.1.1.1
- ethanol:NAD+ oxidoreductase (rxn00543): ethanol + NAD(+) <=> NADH + H(+) + acetaldehyde [cytoplasm]. Genes: peg.1136. EC 1.1.1.1, 1.1.1.284
- R03758 (rxn02666): (2S)-2-amino-3-oxobutanoate + H(+) => aminoacetone + CO2 [cytoplasm]. EC 1.1.1.381
- (R)-Pantoate:NADP+ 2-oxidoreductase (rxn01790): NADP(+) + (R)-pantoate <=> NADPH + H(+) + 2-dehydropantoate [cytoplasm]. Genes: peg.1940 or peg.2997. EC 1.1.1.169, 1.1.1.86
- sn-Glycerol-3-phosphate:NADP+ 2-oxidoreductase (rxn00612): NADP(+) + sn-glycerol 3-phosphate <=> NADPH + H(+) + dihydroxyacetone phosphate [cytoplasm]. Genes: peg.72. EC 1.1.1.94
- anaerobic glycerol-3-phosphate dehydrogenase (rxn08558): sn-glycerol 3-phosphate + 2-demethylmenaquinone-8 => 2-demethylmenaquinol-8 + dihydroxyacetone phosphate [cytoplasm]. Genes: peg.1994. EC 1.1.5.3
